Pathway: Carbon fixation in photosynthetic organisms - Polynucleobacter antarcticus
KEGG pathway pani00710
Organism: Polynucleobacter antarcticus (Prokaryotes > Bacteria > Betaproteobacteria > Polynucleobacter)
Projected from a reference pathway through KEGG orthologs, so not all of it need apply to this organism.
Only part of this genome's gene assignments is listed here.
Class: Metabolism > Energy metabolism

[Reactions]
- 3-Phospho-D-glycerate => 3-Phospho-D-glyceroyl phosphate. ATP + 3-Phospho-D-glycerate <=> ADP + 3-Phospho-D-glyceroyl phosphate (R01512, EC 2.7.2.3). Catalysed by phosphoglycerate kinase: pgk (DCO16_09770).
- 3-Phospho-D-glyceroyl phosphate => D-Glyceraldehyde 3-phosphate. D-Glyceraldehyde 3-phosphate + Orthophosphate + NAD+ <=> 3-Phospho-D-glyceroyl phosphate + NADH + H+ (R01061, EC 1.2.1.12). Catalysed by glyceraldehyde 3-phosphate dehydrogenase (phosphorylating): gap (DCO16_01180).
- D-Glyceraldehyde 3-phosphate <=> Glycerone phosphate (R01015, EC 5.3.1.1). Catalysed by triosephosphate isomerase (TIM): DCO16_04180.
- D-Fructose 6-phosphate + D-Glyceraldehyde 3-phosphate <=> D-Erythrose 4-phosphate + D-Xylulose 5-phosphate (R01067, EC 2.2.1.1). Catalysed by transketolase: tkt (DCO16_01175).
- D-Erythrose 4-phosphate + D-Fructose 6-phosphate => Sedoheptulose 7-phosphate + D-Glyceraldehyde 3-phosphate. Sedoheptulose 7-phosphate + D-Glyceraldehyde 3-phosphate <=> D-Erythrose 4-phosphate + D-Fructose 6-phosphate (R08575, EC 2.2.1.2). Catalysed by transaldolase: tal (DCO16_06690).
- Sedoheptulose 7-phosphate + D-Glyceraldehyde 3-phosphate <=> D-Ribose 5-phosphate + D-Xylulose 5-phosphate (R01641, EC 2.2.1.1). Catalysed by transketolase: tkt.
